Selenocompound metabolism - Solimonas sp. K1W22B-7
KEGG pathway sok00450
Organism: Solimonas sp. K1W22B-7 (Prokaryotes > Bacteria > other Gammaproteobacteria > Solimonas)
Genes are placed on KEGG's reference pathway by orthology. The organism may not use every step.
Only part of this genome's gene assignments is listed here.
Class: Metabolism > Metabolism of other amino acids

## Reactions
L-Selenocysteine => L-Alanine + Hydrogen selenide. L-Selenocysteine + Reduced acceptor <=> Hydrogen selenide + L-Alanine + Acceptor (R03599, EC 4.4.1.16). Catalysed by cysteine desulfurase / selenocysteine lyase: sufS (D0B54_10095), sufS (D0B54_22585).
Selenate => Adenylyl selenate. ATP + Selenate <=> Diphosphate + Adenylyl selenate (R04929, EC 2.7.7.4). Catalysed by sulfate adenylyltransferase: sat (D0B54_22940).
Selenite => Hydrogen selenide. Hydrogen selenide + 3 NADP+ + 3 H2O <=> Selenite + 3 NADPH + 5 H+ (R03596, EC 1.8.1.9). Catalysed by thioredoxin reductase (NADPH): trxB (D0B54_10325).
Methylselenic acid => Methaneselenol. 2 NADPH + 2 H+ + Methylselenic acid <=> 2 NADP+ + 2 H2O + Methaneselenol (R09372, EC 1.8.1.9). Catalysed by thioredoxin reductase (NADPH): trxB.
